Chorismate biosynthesis in Caryophanon latum

Class: Metabolic intermediate biosynthesis. Proteins placed by automatic annotation (unreviewed entries).

Sub-pathway: chorismate from D-erythrose 4-phosphate and phosphoenolpyruvate
Step 2 of 7: 3-dehydroquinate synthase (EC 4.2.3.4). Genes: aroB (A6K76_12480, A0A1C0YQK2)
  7-phospho-2-dehydro-3-deoxy-D-arabino-heptonate = 3-dehydroquinate + phosphate [RHEA:21968]
Step 3 of 7: 3-dehydroquinate dehydratase (EC 4.2.1.10). Genes: aroQ (A6K76_15170, A0A1C0YE88)
  3-dehydroquinate = 3-dehydroshikimate + H2O [RHEA:21096]
Step 4 of 7: shikimate dehydrogenase (NADP(+)) (EC 1.1.1.25). Genes: aroE (A6K76_00190, A0A1C0Z575)
  shikimate + NADP(+) = 3-dehydroshikimate + NADPH + H(+) [RHEA:17737]
Step 5 of 7: shikimate kinase (EC 2.7.1.71). Genes: aroK (A6K76_15210, A0A1C0YE79)
  shikimate + ATP = 3-phosphoshikimate + ADP + H(+) [RHEA:13121]
Step 6 of 7: 3-phosphoshikimate 1-carboxyvinyltransferase (EC 2.5.1.19). Genes: aroA (A6K76_12460, A0A1C0YQM5)
  3-phosphoshikimate + phosphoenolpyruvate = 5-O-(1-carboxyvinyl)-3-phosphoshikimate + phosphate [RHEA:21256]
Step 7 of 7: chorismate synthase (EC 4.2.3.5). Genes: aroC (A6K76_12485, A0A1C0YQL7)
  5-O-(1-carboxyvinyl)-3-phosphoshikimate = chorismate + phosphate [RHEA:21020]
